Organism: Musa acuminata
Source: MapMan bin assignment (PLAZA 5.0)

Genes assigned to this bin (1):
- Ma08_g16220

MapMan bin: Amino acid metabolism > biosynthesis > glutamate family > histidine > histidinol-phosphate phosphatase
Identifier: 4.1.1.2.8
Parent bin: Amino acid metabolism > biosynthesis > glutamate family > histidine
